# Solute transport > primary active transport > ABC superfamily

Organism: Helianthus annuus
Source: MapMan bin assignment (PLAZA 5.0)

Solute transport > primary active transport > ABC superfamily > ABC1 family (84):
- HanXRQChr01g0005531
- HanXRQChr01g0014931
- HanXRQChr01g0027761
- HanXRQChr02g0031541
- HanXRQChr02g0032661
- HanXRQChr02g0035351
- HanXRQChr02g0048421
- HanXRQChr03g0061291
- HanXRQChr03g0077181
- HanXRQChr03g0077191
- HanXRQChr03g0077671
- HanXRQChr03g0086041
- HanXRQChr03g0087081
- HanXRQChr04g0094461
- HanXRQChr04g0095321
- HanXRQChr04g0095541
- HanXRQChr04g0095561
- HanXRQChr04g0099601
- HanXRQChr04g0113541
- HanXRQChr04g0113891
- HanXRQChr05g0134041
- HanXRQChr05g0139231
- HanXRQChr06g0175981
- HanXRQChr06g0184741
- HanXRQChr07g0190671
- HanXRQChr07g0199271
- HanXRQChr07g0200971
- HanXRQChr08g0208121
- HanXRQChr08g0212891
- HanXRQChr08g0220221
- HanXRQChr08g0231151
- HanXRQChr09g0255171
- HanXRQChr09g0265281
- HanXRQChr09g0272491
- HanXRQChr09g0276381
- HanXRQChr09g0277141
- HanXRQChr10g0284521
- HanXRQChr10g0284531
- HanXRQChr10g0285621
- HanXRQChr10g0285641
- HanXRQChr10g0285741
- HanXRQChr10g0285761
- HanXRQChr11g0332961
- HanXRQChr11g0333961
- HanXRQChr11g0335891
- HanXRQChr11g0338251
- HanXRQChr11g0342501
- HanXRQChr11g0342811
- HanXRQChr11g0350511
- HanXRQChr12g0372261
- HanXRQChr13g0407671
- HanXRQChr13g0407971
- HanXRQChr13g0411101
- HanXRQChr13g0411201
- HanXRQChr13g0412251
- HanXRQChr13g0413121
- HanXRQChr13g0413151
- HanXRQChr13g0413161
- HanXRQChr13g0413171
- HanXRQChr14g0429681
- HanXRQChr14g0449151
- HanXRQChr14g0449171
- HanXRQChr14g0449211
- HanXRQChr14g0449241
- HanXRQChr14g0449261
- HanXRQChr14g0449271
- HanXRQChr14g0449291
- HanXRQChr14g0449861
- HanXRQChr14g0454451
- HanXRQChr14g0457711
- HanXRQChr14g0462701
- HanXRQChr14g0462711
- HanXRQChr15g0464421
- HanXRQChr15g0464431
- HanXRQChr15g0464441
- HanXRQChr15g0464451
- HanXRQChr15g0464481
- HanXRQChr15g0481501
- HanXRQChr15g0481521
- HanXRQChr15g0486321
- HanXRQChr15g0489081
- HanXRQChr15g0497031
- HanXRQChr16g0505351
- HanXRQChr17g0536141

Solute transport > primary active transport > ABC superfamily > ABC2 family (95):
HanXRQChr01g0017901 HanXRQChr01g0019031 HanXRQChr01g0023941 HanXRQChr01g0026181 HanXRQChr02g0032591 HanXRQChr02g0042001 HanXRQChr02g0043111 HanXRQChr02g0055631 HanXRQChr04g0096631 HanXRQChr04g0108841 HanXRQChr04g0108871 HanXRQChr04g0114551 HanXRQChr04g0114991 HanXRQChr04g0116991 HanXRQChr04g0117001 HanXRQChr04g0117051 HanXRQChr04g0117061 HanXRQChr05g0142671 HanXRQChr05g0145491 HanXRQChr05g0156661 HanXRQChr05g0156671 HanXRQChr05g0156681 HanXRQChr05g0156691 HanXRQChr06g0168601 HanXRQChr06g0168611
HanXRQChr06g0172061 HanXRQChr06g0173501 HanXRQChr07g0194981 HanXRQChr07g0198431 HanXRQChr08g0217851 HanXRQChr08g0229431 HanXRQChr09g0246561 HanXRQChr09g0247291 HanXRQChr09g0253191 HanXRQChr09g0254681 HanXRQChr09g0254691 HanXRQChr09g0260331 HanXRQChr09g0275081 HanXRQChr09g0275091 HanXRQChr09g0275121 HanXRQChr09g0275731 HanXRQChr09g0275741 HanXRQChr09g0275751 HanXRQChr09g0275761 HanXRQChr10g0297781 HanXRQChr10g0300621 HanXRQChr10g0302131 HanXRQChr10g0302161 HanXRQChr10g0302191 HanXRQChr10g0302201
HanXRQChr10g0303631 HanXRQChr10g0317581 HanXRQChr11g0321251 HanXRQChr11g0322261 HanXRQChr11g0326211 HanXRQChr11g0333191 HanXRQChr11g0333741 HanXRQChr11g0334421 HanXRQChr11g0339551 HanXRQChr11g0339561 HanXRQChr11g0339641 HanXRQChr11g0339671 HanXRQChr11g0339701 HanXRQChr11g0346171 HanXRQChr11g0347601 HanXRQChr12g0368161 HanXRQChr12g0370351 HanXRQChr12g0377691 HanXRQChr12g0380931 HanXRQChr13g0389101 HanXRQChr13g0392401 HanXRQChr13g0396611 HanXRQChr13g0398731 HanXRQChr13g0399341 HanXRQChr13g0399901
HanXRQChr13g0401281 HanXRQChr13g0401291 HanXRQChr13g0402091 HanXRQChr14g0432511 HanXRQChr14g0432971 HanXRQChr14g0456471 HanXRQChr14g0456731 HanXRQChr14g0460731 HanXRQChr15g0475981 HanXRQChr15g0496761 HanXRQChr16g0500781 HanXRQChr16g0504251 HanXRQChr16g0514391 HanXRQChr16g0514731 HanXRQChr17g0537291 HanXRQChr17g0556761 HanXRQChr17g0557151 HanXRQChr17g0557171 HanXRQChr17g0557901 HanXRQChr17g0568091

Identifier: 24.1.3
Parent bin: Solute transport > primary active transport
Child terms with annotated genes: Solute transport > primary active transport > ABC superfamily > ABC1 family (84); Solute transport > primary active transport > ABC superfamily > ABC2 family (95)
